Organism: Marchantia polymorpha
Source: MapMan bin assignment (MapMan store resource 538)

Factor (1):
mapoly0001s0287

Carrier protein (1):
mapoly0166s0021

Factor (1):
mapoly0036s0119

Factor (1):
mapoly0020s0065

MapMan bin: Coenzyme metabolism > iron-sulfur cluster assembly machinery > cytosolic CIA system > transfer phase
Identifier: 7.11.3.2
Parent bin: Coenzyme metabolism > iron-sulfur cluster assembly machinery > cytosolic CIA system
Child terms with annotated genes: Coenzyme metabolism > iron-sulfur cluster assembly machinery > cytosolic CIA system > transfer phase > assembly factor (CIA1) (1); Coenzyme metabolism > iron-sulfur cluster assembly machinery > cytosolic CIA system > transfer phase > carrier protein (CIA2/AE7) (1); Coenzyme metabolism > iron-sulfur cluster assembly machinery > cytosolic CIA system > transfer phase > assembly factor (MMS19) (1); Coenzyme metabolism > iron-sulfur cluster assembly machinery > cytosolic CIA system > transfer phase > assembly factor (NAR1) (1)
